Pathway: Endocytosis - Fusarium musae
KEGG pathway fmu04144
Organism: Fusarium musae (Eukaryotes > Fungi > Ascomycetes > Sordariomycetes)
Projected from a reference pathway through KEGG orthologs, so not all of it need apply to this organism.
Class: Cellular Processes > Transport and catabolism

[Interactions and regulation (reference wiring, genes placed by orthology)]
J7337_005243 [VPS45] binds J7337_011687 [RBSN].
J7337_006119 [CHMP5] binds VPS4.
VPS4 binds J7337_003733 [VTA1].
J7337_011726 [CHMP7] binds SNF7.
SNF7 binds PRR1.
J7337_008916 [CHMP1] binds the complex of VPS4 + J7337_003733 [VTA1] and J7337_011572 [CHMP2A].
VPS27 binds J7337_008509 [STAM].

[Genes]
ARF6 (J7337_011963): ADP-ribosylation factor, Arf Arf6 [K07941]
J7337_009864: hypothetical protein [K00889; EC 2.7.1.68]
J7337_004641: hypothetical protein [K01115; EC 3.1.4.4]
J7337_005552: hypothetical protein [K01115; EC 3.1.4.4]
J7337_010722: hypothetical protein [K01115; EC 3.1.4.4]
J7337_009528: hypothetical protein [K04646]
J7337_001255: hypothetical protein [K11824]
J7337_004445: hypothetical protein [K11825]
J7337_010433: hypothetical protein [K11826]
APS2 (J7337_004695): AP-2 complex subunit sigma [K11827]
J7337_005687: hypothetical protein [K12562]
J7337_001557: hypothetical protein [K12471]
J7337_008504: hypothetical protein [K12471]
J7337_006893: hypothetical protein [K12472]
J7337_009503: hypothetical protein [K19366]
RSP5 (J7337_005850): NEDD4 E3 ubiquitin-protein ligase [K10591; EC 2.3.2.26]
J7337_000314: hypothetical protein [K03175; EC 2.3.2.27]
J7337_008361: hypothetical protein [K23612]
ARP2 (J7337_011965): Arp2/3 complex subunit, actin nucleation center [K17260]
ARP3 (J7337_009930): Arp2/3 complex subunit, actin nucleation center [K18584]
J7337_000929: hypothetical protein [K05757]
J7337_002832: hypothetical protein [K05758]
J7337_000270: hypothetical protein [K05756]
ARPC4 (J7337_008865): Actin- protein 2/3 complex subunit 4 [K05755]
J7337_001253: hypothetical protein [K05754]
HSPS1 (J7337_001269): Heat shock 70 kDa protein [K03283]
SSB1 (J7337_001299): Heat shock protein ssb1 [K03283]
CAP1 (J7337_008395): F-actin-capping protein subunit alpha [K10364]
CAP2 (J7337_000666): F-actin-capping protein subunit beta [K10365]
J7337_000330: hypothetical protein [K18467]
VPS26 (J7337_000740): Vacuolar protein sorting-associated protein 26 [K18466]
J7337_005451: hypothetical protein [K18468]
SNX3 (J7337_008878): Sorting nexin-3 [K17918]
J7337_008570: hypothetical protein [K11839; EC 3.4.19.12]
J7337_010071: hypothetical protein [K11866; EC 3.4.19.12]
RAB7 (J7337_006844): Ras- protein Rab-7 [K07897; EC 3.6.5.2]
VPS27 (J7337_008571): Vacuolar protein-sorting-associated protein 27 [K12182]
J7337_008509: hypothetical protein [K04705]
J7337_005127: hypothetical protein [K12183]
J7337_001613: hypothetical protein [K12184]
J7337_011579: hypothetical protein [K12188]
J7337_004553: hypothetical protein [K12190]
J7337_008413: hypothetical protein [K12189]
J7337_009958: hypothetical protein [K12195]
SNF7 (J7337_005727): ESCRT-III subunit protein snf7 [K12194]
J7337_009905: hypothetical protein [K12193]
J7337_011572: hypothetical protein [K12191]
J7337_011726: hypothetical protein [K15053]
VPS4 (J7337_010074): Vacuolar protein sorting-associated protein 4 [K12196]
J7337_003733: hypothetical protein [K12199]
J7337_008916: hypothetical protein [K12197]
J7337_006119: hypothetical protein [K12198]
J7337_004693: hypothetical protein [K19476]
PRR1 (J7337_000172): serine/threonine protein kinase prr1 [K12200]
J7337_010533: hypothetical protein [K17917]
J7337_011868: hypothetical protein [K04513]
YPT5 (J7337_001462): GTPase Ypt5 [K07888]
J7337_011687: hypothetical protein [K12481]
J7337_005243: hypothetical protein [K12479]
ATG24 (J7337_003655): Sorting nexin-4 [K17919]
YPT2 (J7337_004607): GTPase Ypt2 [K07901]
RAB11B (J7337_011796): Ras- protein Rab-11B [K07904]
KLP1 (J7337_004700): Kinesin heavy chain [K10396; EC 5.6.1.3]
CDC42 (J7337_009702): Rho GTPase [K04393]
J7337_004054: hypothetical protein [K12486]
J7337_002899: hypothetical protein [K12488]
J7337_004114: hypothetical protein [K12492]
J7337_004468: hypothetical protein [K12493]
J7337_011629: hypothetical protein [K18442]
J7337_011747: hypothetical protein [K18443]
J7337_000874: hypothetical protein [K07937]
J7337_013666: hypothetical protein [K07937]
